Organism: Aeribacillus pallidus. Proteins placed by automatic annotation (unreviewed entries).

Sub-pathway: isopentenyl diphosphate from 1-deoxy-D-xylulose 5-phosphate
Step 1 of 6: 1-deoxy-D-xylulose-5-phosphate reductoisomerase (EC 1.1.1.267). Genes: dxr (AZI98_02375, A0A165YZD8)
  2-C-methyl-D-erythritol 4-phosphate + NADP(+) = 1-deoxy-D-xylulose 5-phosphate + NADPH + H(+) [RHEA:13717]
Step 2 of 6: 2-C-methyl-D-erythritol 4-phosphate cytidylyltransferase (EC 2.7.7.60). Genes: ispD (AZI98_04655, A0A165YA44)
  2-C-methyl-D-erythritol 4-phosphate + CTP + H(+) = 4-CDP-2-C-methyl-D-erythritol + diphosphate [RHEA:13429]
Step 3 of 6: 4-(cytidine 5'-diphospho)-2-C-methyl-D-erythritol kinase (EC 2.7.1.148). Genes: ipk (AZI98_07105, A0A161ZU82)
  4-CDP-2-C-methyl-D-erythritol + ATP = 4-CDP-2-C-methyl-D-erythritol 2-phosphate + ADP + H(+) [RHEA:18437]
Step 4 of 6: 2-C-methyl-D-erythritol 2,4-cyclodiphosphate synthase (EC 4.6.1.12). Genes: ispF (AZI98_04660, A0A165YA58)
  4-CDP-2-C-methyl-D-erythritol 2-phosphate = 2-C-methyl-D-erythritol 2,4-cyclic diphosphate + CMP [RHEA:23864]
Step 5 of 6: (E)-4-hydroxy-3-methylbut-2-enyl-diphosphate synthase (flavodoxin) (EC 1.17.7.3). Genes: ispG (AZI98_09635, A0A165XQY5)
  (2E)-4-hydroxy-3-methylbut-2-enyl diphosphate + oxidized [flavodoxin] + H2O + 2 H(+) = 2-C-methyl-D-erythritol 2,4-cyclic diphosphate + reduced [flavodoxin] [RHEA:43604]
Step 6 of 6: 4-hydroxy-3-methylbut-2-enyl diphosphate reductase (EC 1.17.7.4). Genes: ispH (AZI98_09585, A0A165XQK5)
  dimethylallyl diphosphate + 2 oxidized [2Fe-2S]-[ferredoxin] + H2O = (2E)-4-hydroxy-3-methylbut-2-enyl diphosphate + 2 reduced [2Fe-2S]-[ferredoxin] + 2 H(+) [RHEA:24825]
  isopentenyl diphosphate + 2 oxidized [2Fe-2S]-[ferredoxin] + H2O = (2E)-4-hydroxy-3-methylbut-2-enyl diphosphate + 2 reduced [2Fe-2S]-[ferredoxin] + 2 H(+) [RHEA:24488]

Pathway: isopentenyl diphosphate biosynthesis via DXP pathway (isoprenoid biosynthesis) in Aeribacillus pallidus.
